# Protein modification > glycosylation > N-linked glycosylation > DPMS dolichol-phosphate-mannose synthase complex > membrane-anchor component DPMS3

Organism: Pisum sativum
Source: MapMan bin assignment (PLAZA 5.0)

Genes assigned to this bin (1):
- Psat3g148760

Identifier: 18.1.1.2.3
Parent bin: Protein modification > glycosylation > N-linked glycosylation > DPMS dolichol-phosphate-mannose synthase complex
